Cell wall > cellulose > synthesis
Arabidopsis thaliana, MapMan bin assignment (Mercator4 X4, Ensembl Plants 39)

Identifier: 21.1.1
Parent bin: Cell wall > cellulose
Child terms with annotated genes: Cell wall > cellulose > synthesis > cellulose synthase complex (CSC) (14); Cell wall > cellulose > synthesis > cellulose microfibrils and hemicellulose interaction (12)

Cell wall > cellulose > synthesis > cellulose synthase complex (CSC) (14):
- AT1G44120 (CELLULOSE SYNTHASE INTERACTIVE 2)
- AT1G45688 (uncharacterized protein)
- AT1G77460 (CELLULOSE SYNTHASE INTERACTIVE 3)
- AT3G57420 (transmembrane protein, putative (DUF288))
- AT5G42860 (late embryogenesis abundant protein, group 2)
- CESA10 (cellulose synthase A catalytic subunit 3 UDP-forming-like protein)
- CESA4 (cellulose synthase A4)
- CESA5 (cellulose synthase 5)
- CESA9 (cellulose synthase A9)
- CSI1 (binding protein)
- GH9A3 (glycosyl hydrolase 9A3)
- KOR2 (Six-hairpin glycosidases superfamily protein)
- TED6 (tracheary element differentiation-related 6)
- TED7 (tracheary element differentiation-related 7)

Cell wall > cellulose > synthesis > cellulose microfibrils and hemicellulose interaction (12):
COB, COBL1, COBL10, COBL11, COBL2, COBL5, COBL6, COBL8, CTL2, IRX6, POM1, SHV2
